Organism: Alkalihalobacillus alcalophilus ATCC 27647 = CGMCC 1.3604. Proteins placed by automatic annotation (unreviewed entries).

Sub-pathway: (S)-tetrahydrodipicolinate from L-aspartate
Step 1 of 4: aspartate kinase (EC 2.7.2.4). Genes: BALCAV_0212225 (A0A094WH30), BALCAV_0206345 (A0A094WQ28), BALCAV_0204110 (A0A094XID0)
  L-aspartate + ATP = 4-phospho-L-aspartate + ADP [RHEA:23776]
Step 2 of 4: aspartate-semialdehyde dehydrogenase (EC 1.2.1.11). Genes: asd (BALCAV_0204115, A0A094WNX6)
  L-aspartate 4-semialdehyde + phosphate + NADP(+) = 4-phospho-L-aspartate + NADPH + H(+) [RHEA:24284]
Step 3 of 4: 4-hydroxy-tetrahydrodipicolinate synthase (EC 4.3.3.7). Genes: dapA (BALCAV_0204105, A0A094WLB2), dapA (BALCAV_0200010, A0A094XJW6)
  L-aspartate 4-semialdehyde + pyruvate = (2S,4S)-4-hydroxy-2,3,4,5-tetrahydrodipicolinate + H2O + H(+) [RHEA:34171]
Step 4 of 4: 4-hydroxy-tetrahydrodipicolinate reductase (EC 1.17.1.8). Genes: dapB (BALCAV_0200240, A0A094WMX9)
  (S)-2,3,4,5-tetrahydrodipicolinate + NAD(+) + H2O = (2S,4S)-4-hydroxy-2,3,4,5-tetrahydrodipicolinate + NADH + H(+) [RHEA:35323]
  (S)-2,3,4,5-tetrahydrodipicolinate + NADP(+) + H2O = (2S,4S)-4-hydroxy-2,3,4,5-tetrahydrodipicolinate + NADPH + H(+) [RHEA:35331]

Sub-pathway: LL-2,6-diaminopimelate from (S)-tetrahydrodipicolinate (acetylase route)
Step 1 of 3: tetrahydrodipicolinate N-acetyltransferase (EC 2.3.1.89). Genes: dapH (BALCAV_0202075, A0A094YZA6)
  (S)-2,3,4,5-tetrahydrodipicolinate + acetyl-CoA + H2O = L-2-acetamido-6-oxoheptanedioate + CoA [RHEA:13085]
Step 3 of 3: N-acetyldiaminopimelate deacetylase (EC 3.5.1.47). Genes: BALCAV_0202065 (A0A094XJF0)
  N-acetyl-(2S,6S)-2,6-diaminopimelate + H2O = (2S,6S)-2,6-diaminopimelate + acetate [RHEA:20405]

Sub-pathway: LL-2,6-diaminopimelate from (S)-tetrahydrodipicolinate (succinylase route)
Step 3 of 3: succinyl-diaminopimelate desuccinylase (EC 3.5.1.18). Genes: BALCAV_0221705 (A0A094YQ21)
  N-succinyl-(2S,6S)-2,6-diaminopimelate + H2O = (2S,6S)-2,6-diaminopimelate + succinate [RHEA:22608]

Sub-pathway: DL-2,6-diaminopimelate from LL-2,6-diaminopimelate
Step 1 of 1: diaminopimelate epimerase (EC 5.1.1.7). Genes: dapF (BALCAV_0219860, A0A094WDM0)
  (2S,6S)-2,6-diaminopimelate = meso-2,6-diaminopimelate [RHEA:15393]

Sub-pathway: L-lysine from DL-2,6-diaminopimelate
Step 1 of 1: diaminopimelate decarboxylase (EC 4.1.1.20). Genes: lysA (BALCAV_0203720, A0A094XIJ6)
  meso-2,6-diaminopimelate + H(+) = L-lysine + CO2 [RHEA:15101]

Pathway: L-lysine biosynthesis via DAP pathway (amino-acid biosynthesis) in Alkalihalobacillus alcalophilus ATCC 27647 = CGMCC 1.3604.
